# Ubiquinone and other terpenoid-quinone biosynthesis - Clostridium kluyveri DSM 555
KEGG pathway ckl00130
Organism: Clostridium kluyveri DSM 555 (Prokaryotes > Bacteria > Clostridia > Clostridium)
Projected from a reference pathway through KEGG orthologs, so not all of it need apply to this organism.
Class: Metabolism > Metabolism of cofactors and vitamins

Ubiquinone (UQ), also called coenzyme Q, and plastoquinone (PQ) are electron carriers in oxidative phosphorylation and photosynthesis, respectively. The quinoid nucleus of ubiquinone is derived from the shikimate pathway; 4-hydroxybenzoate is directly formed from chorismate in bacteria, while it can be formed from either chorismate or tyrosine in yeast. The following biosynthesis of terpenoid moiety involves reactions of prenylation, decarboxylation, and three hydroxylations alternating with three methylations. The order of these reactions are somewhat different between bacteria and yeast. Phylloquinone (vitamin K1), menaquinone (vitamin K2), and tocopherol (vitamin E) are fat-soluble vitamins. Phylloquinone is a compound present in all photosynthetic plants serving as a cofactor for photosystem I-mediated electron transport. Menaquinone is an obligatory component of the electron-transfer pathway in bacteria.

## Reactions
2-Methoxy-6-all-trans-polyprenyl-1,4-benzoquinol => 5-Methoxy-2-methyl-3-(all-trans-polyprenyl)benzene-1,4-diol. S-Adenosyl-L-methionine + 2-Methoxy-6-all-trans-polyprenyl-1,4-benzoquinol <=> S-Adenosyl-L-homocysteine + 5-Methoxy-2-methyl-3-(all-trans-polyprenyl)benzene-1,4-diol (R09737, EC 2.1.1.201). Catalysed by demethylmenaquinone methyltransferase / 2-methoxy-6-polyprenyl-1,4-benzoquinol methylase: CKL_1495.
1,4-Dihydroxy-2-naphthoate + all-trans-Polyprenyl diphosphate => Demethylmenaquinol. all-trans-Polyprenyl diphosphate + 1,4-Dihydroxy-2-naphthoate <=> Demethylmenaquinol + Diphosphate + CO2 (R10757, EC 2.5.1.74). Catalysed by 1,4-dihydroxy-2-naphthoate polyprenyltransferase: CKL_1497.
Demethylmenaquinol => Menaquinol. Demethylmenaquinol + S-Adenosyl-L-methionine <=> Menaquinol + S-Adenosyl-L-homocysteine (R09736, EC 2.1.1.163). Catalysed by demethylmenaquinone methyltransferase / 2-methoxy-6-polyprenyl-1,4-benzoquinol methylase: CKL_1495.
2-Polyprenyl-6-methoxy-1,4-benzoquinone + S-Adenosyl-L-methionine <=> 2-Polyprenyl-3-methyl-6-methoxy-1,4-benzoquinone + S-Adenosyl-L-homocysteine (R08774). Catalysed by demethylmenaquinone methyltransferase / 2-methoxy-6-polyprenyl-1,4-benzoquinol methylase: CKL_1495.
